Tricarboxylic acid cycle in Solemya pervernicosa gill symbiont

Class: Carbohydrate metabolism. Proteins placed by automatic annotation (unreviewed entries).

Sub-pathway: isocitrate from oxaloacetate
Step 1 of 2: citrate synthase (unknown stereospecificity) (EC 2.3.3.16); citrate (Si)-synthase (EC 2.3.3.1). Genes: BOW53_08395 (A0A1T2L569)
  oxaloacetate + acetyl-CoA + H2O = citrate + CoA + H(+) [RHEA:16845]
Step 2 of 2: aconitate hydratase (EC 4.2.1.3); 2-methylisocitrate dehydratase (EC 4.2.1.99). Genes: BOW53_11545 (A0A1T2L357)
  citrate = D-threo-isocitrate [RHEA:10336]
  (2S,3R)-3-hydroxybutane-1,2,3-tricarboxylate = 2-methyl-cis-aconitate + H2O [RHEA:17941]

Sub-pathway: succinate from succinyl-CoA (ligase route)
Step 1 of 1: succinate--CoA ligase (ADP-forming) (EC 6.2.1.5); succinate--CoA ligase (GDP-forming) (EC 6.2.1.4). Genes: sucD (BOW53_11660, A0A1T2L2R6), sucC (BOW53_11655, A0A1T2L2T1)
  succinate + ATP + CoA = succinyl-CoA + ADP + phosphate [RHEA:17661]
  GTP + succinate + CoA = succinyl-CoA + GDP + phosphate [RHEA:22120]

Sub-pathway: fumarate from succinate (eukaryal route)
Step 1 of 1: succinate dehydrogenase (EC 1.3.5.1). Genes: BOW53_01375 (A0A1T2LA84)
  a quinone + succinate = fumarate + a quinol [RHEA:40523]

Not placed at a step:
Other members. Genes: BOW53_01370 (A0A1T2LAN1)
